# Protein translocation > nucleus > nucleocytoplasmic transport > nuclear pore complex (NPC) > linker subcomplex

Organism: Petunia axillaris
Source: MapMan bin assignment (PLAZA 5.0)

Protein translocation > nucleus > nucleocytoplasmic transport > nuclear pore complex (NPC) > linker subcomplex > scaffold nucleoporin (NUP93) (1):
Peaxi162Scf00130g00723

Protein translocation > nucleus > nucleocytoplasmic transport > nuclear pore complex (NPC) > linker subcomplex > scaffold nucleoporin (NUP88) (1):
Peaxi162Scf00825g00123

Identifier: 23.5.1.1.3
Parent bin: Protein translocation > nucleus > nucleocytoplasmic transport > nuclear pore complex (NPC)
Child terms with annotated genes: Protein translocation > nucleus > nucleocytoplasmic transport > nuclear pore complex (NPC) > linker subcomplex > scaffold nucleoporin (NUP93) (1); Protein translocation > nucleus > nucleocytoplasmic transport > nuclear pore complex (NPC) > linker subcomplex > scaffold nucleoporin (NUP88) (1)
